MapMan bin: Cell wall organisation > Casparian strip formation > lignin polymerization scaffold protein (CASP)
Species: Vanilla planifolia
Database: MapMan bin assignment (PLAZA 5.0)
Identifier: 21.10.3
Parent bin: Cell wall organisation > Casparian strip formation

Genes assigned to this bin (1):
- HPP92_023060
